DNA damage response > homologous recombination repair (HR) > Smc5-Smc6 complex > NSE2-SMC5-SMC6 subcomplex > SUMO-ligase component HYP2/NSE2
Musa acuminata, MapMan bin assignment (PLAZA 5.0)

Identifier: 14.3.6.1.3
Parent bin: DNA damage response > homologous recombination repair (HR) > Smc5-Smc6 complex > NSE2-SMC5-SMC6 subcomplex

Genes assigned to this bin (1):
- Ma06_g28740
